Ammonia assimilation cycle

Organism: Solanum lycopersicum
Source: Plant Reactome R-SLY-1119443; GO: ammonia assimilation cycle (GO:0019676)

Inferred computationally, by protein orthology, from the curated rice pathway; names of forms and residue numbers follow that pathway's proteins.

Parent pathway: Inorganic nutrients metabolism

Steps, following the curated links (steps without a link are placed after those that make their inputs):

(1) Formation of L-Gln from L-Glu in plastid
Equation: ATP + L-Glu + NH3 -> ADP + L-Gln + Pi
Location: plastid stroma
Catalyst: GS2, glutamine synthetase activity (EC 6.3.1.2)
Where:
  L-Glu = L-glutamate(1-)
  L-Gln = L-glutamine zwitterion
Next: step 2, step 3

(2) Conversion of L-Gln to L-Glu catalyzed by NADH-GOGAT
Equation: NADH + H+ + 2OG + L-Gln -> NAD+ + L-Glu
Location: plastid stroma
Catalyst: LOC101254281 [chloroplast stroma], glutamate synthase (NADH) activity (EC 1.4.1.14)
Where:
  2OG = 2-oxoglutarate(2-)

(3) Conversion of L-Gln to L-Glu catalyzed by Fd-GOGAT
Equation: 2OG + a reduced ferredoxin + L-Gln -> an oxidized ferredoxin + L-Glu
Location: plastid stroma
Catalyst: LOC101246028 [chloroplast stroma], glutamate synthase (ferredoxin) activity (EC 1.4.7.1)

(4) Formation of L-Gln from L-Glu in cytosol
Equation: NH3 + ATP + L-Glu -> ADP + L-Gln + Pi
Location: cytosol
Catalyst: Homologues of glutamate-ammonia ligase, glutamine synthetase activity (EC 6.3.1.2)
Where:
  Homologues of glutamate-ammonia ligase = any of LOC101261030, Solyc12g041875.1
Leads on, in another pathway, to: L-glutamine+2-oxaloglutarate+ 2 reduced ferredoxins->2 L-glutamate+2 oxidized ferredoxins (in Glutamate biosynthesis V); glutamate synthesis (NADH dependent) plastidic (in Glutamate biosynthesis IV)

Genes (5): GS2, LOC101246028, LOC101254281, LOC101261030, Solyc12g041875.1